A KEGG organism pathway
Organism: Shewanella amazonensis (Prokaryotes > Bacteria > other Gammaproteobacteria > Shewanella)
Genes are placed on KEGG's reference pathway by orthology. The organism may not use every step.

Reaction sequence 1:
Step 1: Oxaloacetate + Propanoyl-CoA <=> 2-Methylcitrate. 2-Methylcitrate + CoA <=> Propanoyl-CoA + Oxaloacetate + H2O (R00931, EC 2.3.3.5). Catalysed by 2-methylcitrate synthase: Sama_3295.
Step 2: 2-Methylcitrate => 2-Methyl-trans-aconitate. 2-Methylcitrate <=> 2-Methyl-trans-aconitate + H2O (R11263, EC 4.2.1.117). Catalysed by 2-methylcitrate dehydratase (2-methyl-trans-aconitate forming): Sama_3296.
Step 3: 2-Methyl-trans-aconitate <=> (Z)-But-2-ene-1,2,3-tricarboxylate (R11264, EC 5.3.3.-). Catalysed by 2-methylaconitate isomerase: Sama_3297.
Step 4: (Z)-But-2-ene-1,2,3-tricarboxylate <=> (2S,3R)-3-Hydroxybutane-1,2,3-tricarboxylate. (2S,3R)-3-Hydroxybutane-1,2,3-tricarboxylate <=> (Z)-But-2-ene-1,2,3-tricarboxylate + H2O (R04425, EC 4.2.1.99). Catalysed by aconitate hydratase 2 / 2-methylisocitrate dehydratase: Sama_0382.
Step 5: (2S,3R)-3-Hydroxybutane-1,2,3-tricarboxylate <=> Succinate. (2S,3R)-3-Hydroxybutane-1,2,3-tricarboxylate <=> Pyruvate + Succinate (R00409, EC 4.1.3.30). Catalysed by methylisocitrate lyase: Sama_3294.
Step 6: Succinate => Fumarate. Quinone + Succinate <=> Hydroquinone + Fumarate (R02164, EC 1.3.5.1). Catalysed by succinate dehydrogenase flavoprotein subunit: Sama_1425; succinate dehydrogenase iron-sulfur subunit: Sama_1426; succinate dehydrogenase cytochrome b subunit: Sama_1423; succinate dehydrogenase membrane anchor subunit: Sama_1424.
Step 7: Fumarate => (S)-Malate. (S)-Malate <=> Fumarate + H2O (R01082, EC 4.2.1.2). Catalysed by fumarate hydratase, class I: Sama_1688; fumarate hydratase, class II: Sama_0822.
Step 8: (S)-Malate => Oxaloacetate. (S)-Malate + NAD+ <=> Oxaloacetate + NADH + H+ (R00342, EC 1.1.1.37). Catalysed by malate dehydrogenase: Sama_0672.

Further reactions:
- Propenoyl-CoA <=> 3-Hydroxypropionyl-CoA. 3-Hydroxypropionyl-CoA <=> Propenoyl-CoA + H2O (R03045, EC 4.2.1.17). Catalysed by 3-hydroxyacyl-CoA dehydrogenase / enoyl-CoA hydratase / 3-hydroxybutyryl-CoA epimerase: Sama_2167; 3-hydroxyacyl-CoA dehydrogenase / enoyl-CoA hydratase / 3-hydroxybutyryl-CoA epimerase / enoyl-CoA isomerase: Sama_0032.
- 3-Oxopropanoate => Acetyl-CoA. 3-Oxopropanoate + CoA + NAD+ <=> Acetyl-CoA + CO2 + NADH + H+ (R00705, EC 1.2.1.18, 1.2.1.27). Catalysed by malonate-semialdehyde dehydrogenase (acetylating) / methylmalonate-semialdehyde dehydrogenase: Sama_1376, Sama_2650.
- 3-Oxopropanoate => Acetyl-CoA. 3-Oxopropanoate + CoA + NADP+ <=> Acetyl-CoA + CO2 + NADPH + H+ (R00706, EC 1.2.1.18). Catalysed by malonate-semialdehyde dehydrogenase (acetylating) / methylmalonate-semialdehyde dehydrogenase: Sama_1376, Sama_2650.
- Propanoyl-CoA <=> Propionyladenylate. Propionyladenylate + CoA <=> AMP + Propanoyl-CoA (R00926, EC 6.2.1.1, 6.2.1.17). Catalysed by acetyl-CoA synthetase: Sama_2079; propionyl-CoA synthetase: Sama_1364.
- Propionyladenylate <=> Propanoate. ATP + Propanoate <=> Diphosphate + Propionyladenylate (R01354, EC 6.2.1.1, 6.2.1.17). Catalysed by acetyl-CoA synthetase: Sama_2079; propionyl-CoA synthetase: Sama_1364.
- Propanoyl phosphate <=> Propanoyl-CoA. Propanoyl-CoA + Orthophosphate <=> Propanoyl phosphate + CoA (R00921, EC 2.3.1.8). Catalysed by phosphate acetyltransferase: Sama_1494.
- 2-Oxobutanoate <=> Propanoyl-CoA. 2-Oxobutanoate + CoA <=> Propanoyl-CoA + Formate (R06987, EC 2.3.1.54). Catalysed by formate C-acetyltransferase: Sama_1498.
- Thiamin diphosphate + 2-Oxobutanoate => 2-(alpha-Hydroxypropyl)thiamine diphosphate. 2-Oxobutanoate + Thiamin diphosphate <=> 2-(alpha-Hydroxypropyl)thiamine diphosphate + CO2 (R10996, EC 1.2.4.4). Catalysed by 2-oxoisovalerate dehydrogenase E1 component subunit alpha: Sama_1709; 2-oxoisovalerate dehydrogenase E1 component subunit beta: Sama_1710; 2-oxoisovalerate dehydrogenase E1 component: Sama_2795.
- 2-(alpha-Hydroxypropyl)thiamine diphosphate + Enzyme N6-(lipoyl)lysine <=> Enzyme N6-(S-propyldihydrolipoyl)lysine + Thiamin diphosphate (R10997, EC 1.2.4.4). Catalysed by 2-oxoisovalerate dehydrogenase E1 component subunit alpha: Sama_1709; 2-oxoisovalerate dehydrogenase E1 component subunit beta: Sama_1710; 2-oxoisovalerate dehydrogenase E1 component: Sama_2795.
- Enzyme N6-(S-propyldihydrolipoyl)lysine => Enzyme N6-(dihydrolipoyl)lysine + Propanoyl-CoA. Propanoyl-CoA + Enzyme N6-(dihydrolipoyl)lysine <=> CoA + Enzyme N6-(S-propyldihydrolipoyl)lysine (R10998, EC 2.3.1.168). Catalysed by 2-oxoisovalerate dehydrogenase E2 component (dihydrolipoyl transacylase): Sama_1711.
- Enzyme N6-(dihydrolipoyl)lysine => Enzyme N6-(lipoyl)lysine. Enzyme N6-(dihydrolipoyl)lysine + NAD+ <=> Enzyme N6-(lipoyl)lysine + NADH + H+ (R07618, EC 1.8.1.4). Catalysed by dihydrolipoyl dehydrogenase: Sama_0377.
- Propanoate <=> Propanoyl phosphate. ATP + Propanoate <=> ADP + Propanoyl phosphate (R01353, EC 2.7.2.1). Catalysed by acetate kinase: Sama_1495.
- 3-Oxopropanoate <=> beta-Alanine. L-Alanine + 3-Oxopropanoate <=> Pyruvate + beta-Alanine (R00907, EC 2.6.1.18). Catalysed by beta-alanine--pyruvate transaminase: Sama_2649.
- beta-Alanine <=> 3-Oxopropanoate. beta-Alanine + 2-Oxoglutarate <=> 3-Oxopropanoate + L-Glutamate (R00908, EC 2.6.1.19). Catalysed by 4-aminobutyrate aminotransferase / (S)-3-amino-2-methylpropionate transaminase / 5-aminovalerate transaminase: Sama_2636, Sama_3606.
- Acetyl-CoA => Malonyl-CoA. ATP + Acetyl-CoA + HCO3- <=> ADP + Orthophosphate + Malonyl-CoA (R00742, EC 6.4.1.2). Catalysed by acetyl-CoA carboxylase, biotin carboxylase subunit: Sama_3196; acetyl-CoA carboxylase biotin carboxyl carrier protein: Sama_3195.
- (S)-Methylmalonate semialdehyde => Propanoyl-CoA. (S)-Methylmalonate semialdehyde + CoA + NAD+ <=> Propanoyl-CoA + CO2 + NADH + H+ (R00935, EC 1.2.1.27). Catalysed by malonate-semialdehyde dehydrogenase (acetylating) / methylmalonate-semialdehyde dehydrogenase: Sama_1376, Sama_2650.
- Succinate <=> Succinyl-CoA. ATP + Succinate + CoA <=> ADP + Orthophosphate + Succinyl-CoA (R00405, EC 6.2.1.5). Catalysed by succinyl-CoA synthetase alpha subunit: Sama_1430; succinyl-CoA synthetase beta subunit: Sama_1429.

This pathway is Propanoate metabolism - Shewanella amazonensis.
KEGG pathway saz00640
Class: Metabolism > Carbohydrate metabolism

Modules complete in this genome:
- Methylcitrate cycle (M00982)
